Predicted complex ACVR1-ACVR1B-FKBP1B-KCNK18 and others
Organism: Homo sapiens
Complex Portal accession: CPX-14842

Components:
SLC8A1 (Sodium/calcium exchanger 1, UniProt P32418)
ACVR1B (Activin receptor type-1B, UniProt P36896)
FKBP1B (Peptidyl-prolyl cis-trans isomerase FKBP1B, UniProt P68106)
ACVR1 (Activin receptor type-1, UniProt Q04771)
KCNK18 (Potassium channel subfamily K member 18, UniProt Q7Z418)
TMEM204 (Transmembrane protein 204, UniProt Q9BSN7)

hu.MAP: huMAP3_02078.1
Evidence: machine learning method evidence used in automatic assertion (ECO:0008004)